Organism: Chryseobacterium mucoviscidosis. Proteins placed by automatic annotation (unreviewed entries).

Sub-pathway: L-tryptophan from chorismate
Step 2 of 5: anthranilate phosphoribosyltransferase (EC 2.4.2.18). Genes: trpD (B0E34_15795, A0A202BW23)
  N-(5-phospho-beta-D-ribosyl)anthranilate + diphosphate = 5-phospho-alpha-D-ribose 1-diphosphate + anthranilate [RHEA:11768]
Step 3 of 5: phosphoribosylanthranilate isomerase (EC 5.3.1.24). Genes: trpF (B0E34_15805, A0A202BWG2)
  N-(5-phospho-beta-D-ribosyl)anthranilate = 1-(2-carboxyphenylamino)-1-deoxy-D-ribulose 5-phosphate [RHEA:21540]
Step 4 of 5: indole-3-glycerol-phosphate synthase (EC 4.1.1.48). Genes: trpC (B0E34_19465, A0A202BRN0), trpC (B0E34_15800, A0A202BWX0)
  1-(2-carboxyphenylamino)-1-deoxy-D-ribulose 5-phosphate + H(+) = (1S,2R)-1-C-(indol-3-yl)glycerol 3-phosphate + CO2 + H2O [RHEA:23476]
Step 5 of 5: tryptophan synthase (EC 4.2.1.20). Genes: trpB (B0E34_15815, A0A202BW32), trpA (B0E34_15820, A0A202BWD4)
  (1S,2R)-1-C-(indol-3-yl)glycerol 3-phosphate + L-serine = D-glyceraldehyde 3-phosphate + L-tryptophan + H2O [RHEA:10532]

Pathway: L-tryptophan biosynthesis (amino-acid biosynthesis) in Chryseobacterium mucoviscidosis.
